# Rpl35a
Organism: Rattus norvegicus (translated from human by orthology)
Identifier: P04646
Protein name: Large ribosomal subunit protein eL33

Regulation collected from pathway and interaction resources:
Map3k1 acts on Rpl35a [PhosphoPoint, SPIKE; PMID 14743216, 17145710]
A0A0G2JSI8 regulates transcription of Rpl35a [HTRIdb; PMID 20610535]
Binding partners, no direction known: Sh3gl3 [HPRD, Lit-BM-17, SPIKE; PMID 16169070, 21900206, 16713569]